Pyridoxal 5'-phosphate salvage in Trinickia violacea

Class: Cofactor metabolism. Proteins placed by automatic annotation (unreviewed entries).

Sub-pathway: pyridoxal 5'-phosphate from pyridoxal
Step 1 of 1: pyridoxal kinase (EC 2.7.1.35). Genes: pdxY (FAZ95_07280, A0A4P8IM55)
  pyridoxal + ATP = pyridoxal 5'-phosphate + ADP + H(+) [RHEA:10224]

Sub-pathway: pyridoxal 5'-phosphate from pyridoxine 5'-phosphate
Step 1 of 1: pyridoxal 5'-phosphate synthase (EC 1.4.3.5). Genes: pdxH (FAZ95_03920, A0A4P8IR14)
  pyridoxine 5'-phosphate + O2 = pyridoxal 5'-phosphate + H2O2 [RHEA:15149]
  pyridoxamine 5'-phosphate + O2 + H2O = pyridoxal 5'-phosphate + H2O2 + NH4(+) [RHEA:15817]
